L-histidine biosynthesis in Talaromyces rugulosus

Class: Amino-acid biosynthesis. Proteins placed by automatic annotation (unreviewed entries).

Sub-pathway: L-histidine from 5-phospho-alpha-D-ribose 1-diphosphate
Step 1 of 9: ATP phosphoribosyltransferase (EC 2.4.2.17). Genes: TRUGW13939_01706 (A0A7H8QL44)
  1-(5-phospho-beta-D-ribosyl)-ATP + diphosphate = 5-phospho-alpha-D-ribose 1-diphosphate + ATP [RHEA:18473]
Step 3 of 9: phosphoribosyl-AMP cyclohydrolase (EC 3.5.4.19); phosphoribosyl-ATP diphosphatase (EC 3.6.1.31); histidinol dehydrogenase (EC 1.1.1.23). Genes: TRUGW13939_09022 (A0A7H8R6N3)
  1-(5-phospho-beta-D-ribosyl)-5'-AMP + H2O = 1-(5-phospho-beta-D-ribosyl)-5-[(5-phospho-beta-D-ribosylamino)methylideneamino]imidazole-4-carboxamide [RHEA:20049]
  1-(5-phospho-beta-D-ribosyl)-ATP + H2O = 1-(5-phospho-beta-D-ribosyl)-5'-AMP + diphosphate + H(+) [RHEA:22828]
  L-histidinol + 2 NAD(+) + H2O = L-histidine + 2 NADH + 3 H(+) [RHEA:20641]
Step 4 of 9: 1-(5-phosphoribosyl)-5-[(5-phosphoribosylamino)methylideneamino]imidazole-4-carboxamide isomerase (EC 5.3.1.16). Genes: TRUGW13939_08012 (A0A7H8R3Y6)
  1-(5-phospho-beta-D-ribosyl)-5-[(5-phospho-beta-D-ribosylamino)methylideneamino]imidazole-4-carboxamide = 5-[(5-phospho-1-deoxy-D-ribulos-1-ylimino)methylamino]-1-(5-phospho-beta-D-ribosyl)imidazole-4-carboxamide [RHEA:15469]
Step 5 of 9: imidazole glycerol-phosphate synthase (EC 4.3.2.10); glutaminase (EC 3.5.1.2). Genes: TRUGW13939_06083 (A0A7H8QZS1)
  5-[(5-phospho-1-deoxy-D-ribulos-1-ylimino)methylamino]-1-(5-phospho-beta-D-ribosyl)imidazole-4-carboxamide + L-glutamine = D-erythro-1-(imidazol-4-yl)glycerol 3-phosphate + 5-amino-1-(5-phospho-beta-D-ribosyl)imidazole-4-carboxamide + L-glutamate + H(+) [RHEA:24793]
  L-glutamine + H2O = L-glutamate + NH4(+) [RHEA:15889]
Step 6 of 9: imidazoleglycerol-phosphate dehydratase (EC 4.2.1.19). Genes: TRUGW13939_07171 (A0A7H8R120)
  D-erythro-1-(imidazol-4-yl)glycerol 3-phosphate = 3-(imidazol-4-yl)-2-oxopropyl phosphate + H2O [RHEA:11040]
Step 8 of 9: histidinol-phosphatase (EC 3.1.3.15). Genes: TRUGW13939_01935 (A0A7H8QLS7)
  L-histidinol phosphate + H2O = L-histidinol + phosphate [RHEA:14465]
Step 9 of 9: histidinol dehydrogenase (EC 1.1.1.23). Genes: TRUGW13939_04938 (A0A7H8QVW5)
  L-histidinol + 2 NAD(+) + H2O = L-histidine + 2 NADH + 3 H(+) [RHEA:20641]

Not placed at a step:
Other members. Genes: TRUGW13939_04756 (A0A7H8QV82)
